# ATP-dependent chromatin remodeling - Buceros rhinoceros silvestris (rhinoceros hornbill)
KEGG pathway brhi03082
Organism: Buceros rhinoceros silvestris (rhinoceros hornbill) (Eukaryotes > Animals > Birds > other Telluraves)
The steps and any description are KEGG's general ones. This genome's genes are matched to them by orthology.
Class: Genetic Information Processing > Chromosome

## Genes
104491165: SWI/SNF-related matrix-associated actin-dependent regulator of chromatin subfamily A member 5 [K11654; EC 5.6.2.-]
BAZ1A (104493069): bromodomain adjacent to zinc finger domain protein 1A [K11655]
BAZ1B (104491777): tyrosine-protein kinase BAZ1B [K11658]
BAZ2B (104499949): bromodomain adjacent to zinc finger domain protein 2B [K26167]
CHRAC1 (104496274): chromatin accessibility complex protein 1 [K11656]
RSF1 (104490512): remodeling and spacing factor 1 [K11657]
104489228: probable global transcription activator SNF2L1 [K11727; EC 5.6.2.-]
BPTF (104497762): nucleosome-remodeling factor subunit BPTF [K11728]
RBBP4 (104501671): histone-binding protein RBBP4 [K10752]
104495264: histone-binding protein RBBP7 [K11659]
CECR2 (104501526): cat eye syndrome critical region protein 2 [K25830]
104488735: chromodomain-helicase-DNA-binding protein 4-like [K11643; EC 5.6.2.-]
HDAC2 (104489000): histone deacetylase 2 [K06067; EC 3.5.1.98]
HDAC1 (104489162): histone deacetylase 1 [K06067; EC 3.5.1.98]
MBD3 (104502263): methyl-CpG-binding domain protein 3 [K11591]
MTA3 (104490864): metastasis-associated protein MTA3 [K11660]
MTA1 (104496285): metastasis-associated protein MTA1 [K11660]
GATAD2A (104501581): transcriptional repressor p66-alpha [K23194]
PHF6 (104499732): PHD finger protein 6 isoform X1 [K23310]
CDK2AP1 (104488672): cyclin-dependent kinase 2-associated protein 1 [K26454]
SMARCB1 (104488447): SWI/SNF-related matrix-associated actin-dependent regulator of chromatin subfamily B member 1 [K11648]
SMARCC1 (104496422): SWI/SNF complex subunit SMARCC1 [K11649]
SMARCD3 (104495560): SWI/SNF-related matrix-associated actin-dependent regulator of chromatin subfamily D member 3 [K11650]
104500392: SWI/SNF-related matrix-associated actin-dependent regulator of chromatin subfamily D member 2-like [K11650]
SMARCE1 (104494158): SWI/SNF-related matrix-associated actin-dependent regulator of chromatin subfamily E member 1 [K11651]
104487925: actin, cytoplasmic 2 [K05692]
104489878: actin, cytoplasmic type 5 isoform X1 [K05692]
104491435: actin, cytoplasmic 2-like [K05692]
ACTL6A (104488471): actin-like protein 6A [K11340]
BCL7A (104488815): B-cell CLL/lymphoma 7 protein family member A [K25605]
BCL7B (104499691): B-cell CLL/lymphoma 7 protein family member B [K25605]
SS18L1 (104497114): calcium-responsive transactivator [K15623]
SS18 (104501338): protein SSXT [K15623]
ARID1A (104498237): AT-rich interactive domain-containing protein 1A [K11653]
ARID1B (104498289): AT-rich interactive domain-containing protein 1B [K11653]
DPF3 (104501635): zinc finger protein DPF3 [K22198]
ARID2 (104497547): AT-rich interactive domain-containing protein 2 [K11765]
PBRM1 (104499526): protein polybromo-1 isoform X1 [K11757]
BRD7 (104491962): bromodomain-containing protein 7 [K11723]
PHF10 (104497200): PHD finger protein 10 [K22197]
BRD9 (104497258): bromodomain-containing protein 9 [K22184]
BICRAL (104499099): GLTSCR1-like protein [K25613]
INO80 (104490454): DNA helicase INO80 [K11665; EC 5.6.2.-]
INO80C (104490627): LOW QUALITY PROTEIN: INO80 complex subunit C [K11667]
INO80D (104496049): INO80 complex subunit D [K11668]
NFRKB (104489625): nuclear factor related to kappa-B-binding protein [K11671]
UCHL5 (104495497): ubiquitin carboxyl-terminal hydrolase isozyme L5 [K05610; EC 3.4.19.12]
RUVBL1 (104490502): ruvB-like 1 [K04499; EC 5.6.2.4]
ACTR5 (104489083): actin-related protein 5 [K11672]
ACTR8 (104500299): actin-related protein 8 [K11673]
104497828: transcriptional repressor protein YY1 [K09201]
DMAP1 (104491018): DNA methyltransferase 1-associated protein 1 [K11324]
YEATS4 (104495517): YEATS domain-containing protein 4 [K11341]
104488178: histone H2A-beta, sperm-like [K11251]
104488637: histone H2A.Z [K11251]
104488691: histone H2A-beta, sperm-like [K11251]
104491118: histone H2A isoform X1 [K11251]
104500260: core histone macro-H2A.2 isoform X1 [K11251]
104500715: core histone macro-H2A.1 isoform X1 [K11251]
ACTR6 (104493618): actin-related protein 6 [K11662]
EP400 (104496827): E1A-binding protein p400 [K11320; EC 5.6.2.-]
TRRAP (104495160): transformation/transcription domain-associated protein [K08874]
104494131: LOW QUALITY PROTEIN: mortality factor 4-like protein 1 [K11339]
MRGBP (104493834): MRG/MORF4L-binding protein [K11343]
BRD8 (104496828): bromodomain-containing protein 8 [K11321]
ING3 (104496525): inhibitor of growth protein 3 [K11319]
EPC2 (104500228): enhancer of polycomb homolog 2 [K11322]
MEAF6 (104489933): chromatin modification-related protein MEAF6 [K11344]
